Pathway: Cytoskeleton in muscle cells - Lolium rigidum (rigid ryegrass)
KEGG pathway lrd04820
Organism: Lolium rigidum (rigid ryegrass) (Eukaryotes > Plants > Monocots > Grass family)
Genes are placed on KEGG's reference pathway by orthology. The organism may not use every step.
Class: Cellular Processes > Cell motility

## Genes
- 124673743: probable AMP deaminase [K01490; EC 3.5.4.6]
- 124673874: probable AMP deaminase [K01490; EC 3.5.4.6]
- 124706361: probable AMP deaminase isoform X1 [K01490; EC 3.5.4.6]
- 124706368: probable AMP deaminase isoform X1 [K01490; EC 3.5.4.6]
- 124701889: enolase-like [K01689; EC 4.2.1.11]
- 124706356: enolase [K01689; EC 4.2.1.11]
- 124675102: F-actin-capping protein subunit alpha [K10364]
- 124661210: SUN domain-containing protein 1-like [K19347]
